Inositol phosphate metabolism in Tepidimonas charontis
Subsystem of Tepidimonas_charontis (FreilichLab/Supplementary_methanogenesis), a genome-scale metabolic model of Tepidimonas charontis. It holds 4 reactions and 4 genes.
The model file names no subsystems; reactions are grouped by the subsystem or pathway that their identifiers have in BiGG, VMH, KEGG or MetaCyc, so a group may be only a fragment of its pathway.

1. 1D myo Inositol 1 phosphate phosphohydrolase (rxn00881_c0), EC 3.1.3.25
   H2O + Inositol 1-phosphate → L-Inositol + H+ + Phosphate  (cytosol_0)
   Genes: fig_6666666_941700_peg_223

2. myo inositol hexakisphosphate 4 phosphohydrolase (rxn02418_c0), EC 3.1.3.26, 3.1.3.62
   Phytate + H2O ⇌ H+ + Phosphate + Inositol 1,2,3,5,6-pentakisphosphate  (cytosol_0)
   Genes: fig_6666666_941700_peg_33 or fig_6666666_941700_peg_389

3. 1D myo Inositol 4 phosphate phosphohydrolase (rxn00882_c0), EC 3.1.3.25
   H2O + Inositol 4-phosphate → L-Inositol + H+ + Phosphate  (cytosol_0)
   Genes: fig_6666666_941700_peg_223

4. ATP:1D-myo-inositol-1,4,5-trisphosphate 3-phosphotransferase (rxn02460_c0), EC 2.7.1.127
   ATP + Ins(1,4,5)P3 ⇌ Inositol 1,3,4,5-tetrakisphosphate + ADP  (cytosol_0)
   Genes: fig_6666666_941700_peg_772

Genes: fig_6666666_941700_peg_223, fig_6666666_941700_peg_33, fig_6666666_941700_peg_389, fig_6666666_941700_peg_772